L-threonine degradation via oxydo-reductase pathway in Sulfitobacter delicatus

Class: Amino-acid degradation. Proteins placed by automatic annotation (unreviewed entries).

Sub-pathway: glycine from L-threonine
Step 2 of 2: glycine C-acetyltransferase (EC 2.3.1.29). Genes: kbl (SAMN04489759_101413, A0A1G7IK06)
  glycine + acetyl-CoA = (2S)-2-amino-3-oxobutanoate + CoA [RHEA:20736]
